Organism: Setaria italica
Source: MapMan bin assignment (PLAZA 5.0)

Genes assigned to this bin (1):
- Seita.5G440500

MapMan bin: Multi-process regulation > phosphatidylinositol and inositol phosphate system > biosynthesis > lyso-phosphatidylinositol acyltransferase (LPIAT)
Identifier: 27.5.1.2
Parent bin: Multi-process regulation > phosphatidylinositol and inositol phosphate system > biosynthesis
